Glycine biosynthesis in Streptomyces kaniharaensis

Class: Amino-acid biosynthesis. Proteins placed by automatic annotation (unreviewed entries).

Sub-pathway: glycine from L-serine
Step 1 of 1: glycine hydroxymethyltransferase (EC 2.1.2.1). Genes: glyA (F7Q99_17555, A0A6N7KTW1), glyA (F7Q99_23965, A0A6N7KUP5), glyA (F7Q99_17915, A0A6N7KUV0)
  (6R)-5,10-methylene-5,6,7,8-tetrahydrofolate + glycine + H2O = (6S)-5,6,7,8-tetrahydrofolate + L-serine [RHEA:15481]
